A KEGG organism pathway
Organism: Dechloromonas denitrificans (Prokaryotes > Bacteria > Betaproteobacteria > Dechloromonas)
Genes are placed on KEGG's reference pathway by orthology. The organism may not use every step.

## Reactions
* Geranylgeranyl diphosphate => Prephytoene diphosphate. 2 Geranylgeranyl diphosphate <=> Diphosphate + Prephytoene diphosphate (R02065, EC 2.5.1.32). Catalysed by 15-cis-phytoene synthase: hpnD (KI615_09065).
* Prephytoene diphosphate => 15-cis-Phytoene. Prephytoene diphosphate <=> Diphosphate + 15-cis-Phytoene (R04218, EC 2.5.1.32). Catalysed by 15-cis-phytoene synthase: hpnD.
* Prephytoene diphosphate => 15-cis-Phytoene. Prephytoene diphosphate <=> all-trans-Phytoene + Diphosphate (R07270, EC 2.5.1.32). Catalysed by 15-cis-phytoene synthase: hpnD.

The pathway described above: Carotenoid biosynthesis - Dechloromonas denitrificans
KEGG pathway dden00906
Class: Metabolism > Metabolism of terpenoids and polyketides
